# Solute transport > primary active transport > V-type ATPase complex > peripheral V1 subcomplex > subunit A

Organism: Quercus lobata
Source: MapMan bin assignment (PLAZA 5.0)

Genes assigned to this bin (2):
- QL05p084430
- QL05p084776

Identifier: 24.1.1.2.1
Parent bin: Solute transport > primary active transport > V-type ATPase complex > peripheral V1 subcomplex
